Thiamine metabolism - Aquimarina sp. BL5
KEGG pathway aqb00730
Organism: Aquimarina sp. BL5 (Prokaryotes > Bacteria > Bacteroidota > Aquimarina)
The steps and any description are KEGG's general ones. This genome's genes are matched to them by orthology.
Class: Metabolism > Metabolism of cofactors and vitamins

## Thiamine biosynthesis, prokaryotes, AIR (+ DXP/tyrosine) => TMP/TPP (module M00127, partly present)
(1) Sulfur-carrier protein => Adenylyl-[sulfur-carrier protein]. Reaction R07459. No gene is listed for this step.
(2) Adenylyl-[sulfur-carrier protein] => Thiocarboxy-[sulfur-carrier protein]. Reaction R07461. No gene is listed for this step.
(3) New starting compound: L-Tyrosine => Iminoglycine. L-Tyrosine + S-Adenosyl-L-methionine + Reduced acceptor <=> Iminoglycine + 4-Cresol + 5'-Deoxyadenosine + L-Methionine + Acceptor (R10246, EC 4.1.99.19). Catalysed by 2-iminoacetate synthase: thiH (D1818_16085).
(4) 1-Deoxy-D-xylulose 5-phosphate + Iminoglycine + Thiocarboxy-[sulfur-carrier protein] => 2-[(2R,5Z)-2-Carboxy-4-methylthiazol-5(2H)-ylidene]ethyl phosphate. 1-Deoxy-D-xylulose 5-phosphate + Iminoglycine + Thiocarboxy-[sulfur-carrier protein] <=> 2-[(2R,5Z)-2-Carboxy-4-methylthiazol-5(2H)-ylidene]ethyl phosphate + Sulfur-carrier protein + 2 H2O (R10247, EC 2.8.1.10). Catalysed by thiazole synthase: D1818_16075.
(5) 2-[(2R,5Z)-2-Carboxy-4-methylthiazol-5(2H)-ylidene]ethyl phosphate => 2-(2-Carboxy-4-methylthiazol-5-yl)ethyl phosphate. Reaction R09977. No gene is listed for this step.
(6) New starting compound: Aminoimidazole ribotide => 4-Amino-2-methyl-5-(phosphooxymethyl)pyrimidine. Aminoimidazole ribotide + S-Adenosyl-L-methionine <=> 4-Amino-2-methyl-5-(phosphooxymethyl)pyrimidine + 5'-Deoxyadenosine + L-Methionine + Formate + CO (R03472, EC 4.1.99.17). Catalysed by phosphomethylpyrimidine synthase: thiC (D1818_16060).
(7) 4-Amino-2-methyl-5-(phosphooxymethyl)pyrimidine => 4-Amino-5-hydroxymethyl-2-methylpyrimidine diphosphate. ATP + 4-Amino-2-methyl-5-(phosphooxymethyl)pyrimidine <=> ADP + 4-Amino-5-hydroxymethyl-2-methylpyrimidine diphosphate (R04509, EC 2.7.4.7). Catalysed by hydroxymethylpyrimidine/phosphomethylpyrimidine kinase: D1818_16070.
(8) 4-Amino-5-hydroxymethyl-2-methylpyrimidine diphosphate + 2-(2-Carboxy-4-methylthiazol-5-yl)ethyl phosphate => Thiamin monophosphate. 4-Amino-5-hydroxymethyl-2-methylpyrimidine diphosphate + 2-(2-Carboxy-4-methylthiazol-5-yl)ethyl phosphate <=> Thiamin monophosphate + Diphosphate + CO2 (R10712, EC 2.5.1.3). Catalysed by thiamine-phosphate pyrophosphorylase: thiE (D1818_02080), D1818_16065.
(9) Thiamin monophosphate => Thiamin diphosphate. ATP + Thiamin monophosphate <=> ADP + Thiamin diphosphate (R00617, EC 2.7.4.16). Catalysed by thiamine-monophosphate kinase: thiL (D1818_14830).

## Thiamine salvage pathway, HMP/HET => TMP (module M00899, partly present)
(1) 5-(2-Hydroxyethyl)-4-methylthiazole => 4-Methyl-5-(2-phosphooxyethyl)thiazole. Reaction R04448. No gene is listed for this step.
(2) New starting compound: 4-Amino-5-hydroxymethyl-2-methylpyrimidine => 4-Amino-2-methyl-5-(phosphooxymethyl)pyrimidine. ATP + 4-Amino-5-hydroxymethyl-2-methylpyrimidine <=> ADP + 4-Amino-2-methyl-5-(phosphooxymethyl)pyrimidine (R03471, EC 2.7.1.49). Catalysed by hydroxymethylpyrimidine/phosphomethylpyrimidine kinase: D1818_16070.
(3) 4-Amino-2-methyl-5-(phosphooxymethyl)pyrimidine => 4-Amino-5-hydroxymethyl-2-methylpyrimidine diphosphate. Reaction R04509 (D1818_16070), as in step 7 of module M00127.
(4) 4-Amino-5-hydroxymethyl-2-methylpyrimidine diphosphate + 4-Methyl-5-(2-phosphooxyethyl)thiazole => Thiamin monophosphate. 4-Amino-5-hydroxymethyl-2-methylpyrimidine diphosphate + 4-Methyl-5-(2-phosphooxyethyl)thiazole <=> Diphosphate + Thiamin monophosphate (R03223, EC 2.5.1.3). Catalysed by thiamine-phosphate pyrophosphorylase: thiE, D1818_16065.

## Further reactions
Thiamin monophosphate => Thiamine. Thiamin monophosphate + H2O <=> Thiamine + Orthophosphate (R02135, EC 3.1.3.100). Catalysed by ribosome biogenesis GTPase / thiamine phosphate phosphatase: rsgA (D1818_10320).
Thiamin diphosphate => Thiamin monophosphate. Thiamin diphosphate + H2O <=> Thiamin monophosphate + Orthophosphate (R00615, EC 3.6.1.-). Catalysed by ribosome biogenesis GTPase / thiamine phosphate phosphatase: rsgA.
Thiamin diphosphate => Thiamin triphosphate. Thiamin diphosphate + ADP <=> Thiamin triphosphate + AMP (R11319, EC 2.7.4.3). Catalysed by adenylate kinase: D1818_19390.
D-Glyceraldehyde 3-phosphate + Pyruvate => 1-Deoxy-D-xylulose 5-phosphate. Pyruvate + D-Glyceraldehyde 3-phosphate <=> 1-Deoxy-D-xylulose 5-phosphate + CO2 (R05636, EC 2.2.1.7). Catalysed by 1-deoxy-D-xylulose-5-phosphate synthase: D1818_12240.
[Enzyme]-cysteine + L-Cysteine => [Enzyme]-S-sulfanylcysteine. [Enzyme]-cysteine + L-Cysteine <=> [Enzyme]-S-sulfanylcysteine + L-Alanine (R07460, EC 2.8.1.7). Catalysed by cysteine desulfurase: D1818_24180.
